Gut microbiome atlas model msp_0945: Reactions with no subsystem (part 2 of 2)
Organism: unclassified Coprococcus (metagenomic species pangenome msp_0945)
326 reactions.

159. murein D,D-carboxypeptidase (murein5p3p) (periplasm) (rxn08894), EC 3.4.16.4
   H2O + two linked disacharide pentapeptide and tripeptide murein units (uncrosslinked, middle of chain) <-> D-Alanine + two linked disacharide tetrapeptide and tripeptide murein units (uncrosslinked, middle of chain)  (cytosol)

160. murein L,D-carboxypeptidase (murein4p3p) (periplasm) (rxn08929), EC 3.4.17.13
   H2O + two linked disacharide tetrapeptide and tripeptide murein units (uncrosslinked, middle of chain) <-> D-Alanine + two linked disacharide tripeptide murein units (uncrosslinked, middle of chain)  (cytosol)

161. D-alanine-poly(phosphoribitol) ligase (rxn10191), EC 6.1.1.13
   45 ATP + 45 D-Alanine + Prenol-45n teichoic acid -> 45 PPi + 45 AMP + Prenol-45n teichoic acid-alanine substituted  (cytosol)

162. Teichoic acid (D-alanine substituted) export (rxn10196), EC 3.6.3.40
   Prenol-45n teichoic acid-alanine substituted + Peptidoglycan polymer (n-1 subunits) -> Undecaprenylphosphate + glycerol teichoic acid (n=45), linked, D-ala substituted  (cytosol)

163. murein D,D-endopeptidase (murein5px4p) (periplasm) (rxn08897)
   H2O + two disacharide linked murein units, pentapeptide crosslinked tetrapeptide (A2pm->D-ala) (middle of chain) <-> two linked disacharide pentapeptide and tetrapeptide murein units (uncrosslinked, middle of chain)  (cytosol)

164. 5'-ribonucleotide phosphohydrolase (rxn05050), EC 3.1.3.5
   H2O + 5'-Ribonucleotide -> Phosphate + H+ + Ribonucleoside  (cytosol)

165. FACOAL140(ISO) (rxn05247), EC 6.2.1.3
   ATP + CoA + H+ + fa1 -> PPi + AMP + fa1coa  (cytosol)

166. FACOAL150(anteiso) (rxn05248), EC 6.2.1.3
   ATP + CoA + H+ + fa4 -> PPi + AMP + fa4coa  (cytosol)

167. FACOAL150(ISO) (rxn05249), EC 6.2.1.3
   ATP + CoA + H+ + fa3 -> PPi + AMP + fa3coa  (cytosol)

168. FACOAL160(ISO) (rxn05250), EC 6.2.1.3
   ATP + CoA + H+ + fa6 -> PPi + AMP + fa6coa  (cytosol)

169. FACOAL170(anteiso) (rxn05251), EC 6.2.1.3
   ATP + CoA + H+ + fa12 -> PPi + AMP + fa12coa  (cytosol)

170. FACOAL170(ISO) (rxn05252), EC 6.2.1.3
   ATP + CoA + H+ + fa11 -> PPi + AMP + fa11coa  (cytosol)

171. Reduced ferredoxin:H+ oxidoreductase (rxn05759), EC 1.12.7.2
   2 Oxidizedferredoxin + H2 -> 2 H+ + 2 Reducedferredoxin  (cytosol)

172. Dinucleotide nucleotidohydrolase (rxn05763), EC 3.6.1.9
   H2O + Dinucleotide -> 2 Mononucleotide  (cytosol)

173. Oxalosuccinate:NADP+ oxidoreductase (decarboxylating) (rxn05794), EC 1.1.1.42
   NADPH + CO2 + 2-Oxoglutarate -> NADP + 2 H+ + Oxalosuccinate  (cytosol)

174. Orthophosphoric-monoester phosphohydrolase (alkaline optimum) (rxn05874), EC 3.1.3.1, 3.1.3.2
   H2O + Phosphate monoester -> Phosphate + Alcohol + H+  (cytosol)

175. Dethiobiotin:sulfur sulfurtransferase (rxn05927), EC 2.8.1.6
   2 S-Adenosyl-L-methionine + S + Dethiobiotin -> 2 L-Methionine + BIOT + 2 5'-Deoxyadenosine  (cytosol)

176. Formate acetyltransferase-glycine (rxn06768), EC 1.97.1.4
   S-Adenosyl-L-methionine + Dihydroflavodoxin + [Formate C-acetyltransferase]-glycine <-> L-Methionine + 5'-Deoxyadenosine + Flavodoxin semiquinone + [Formate C-acetyltransferase]-glycin-2-yl radical  (cytosol)

177. L-methionine:thioredoxin-disulfide S-oxidoreductase (rxn07437), EC 1.8.4.11, 1.8.4.13
   H2O + L-Methionine + trdox <-> trdrd + L-Methionine (S)-S-oxide  (cytosol)

178. cysteine synthase (Thiosulfate) (rxn05733), EC 4.2.99.8, 2.5.1.47, 2.5.1.49
   H2S2O3 + O-Acetyl-L-serine + trdrd -> Acetate + Sulfite + L-Cysteine + trdox  (cytosol)

179. peptide-L-methionine:thioredoxin-disulfide S-oxidoreductase (rxn06595), EC 1.8.4.11
   H2O + trdox + Peptide-L-methionine <-> trdrd + Peptide-L-methionine (S)-S-oxide  (cytosol)

180. 2'-Deoxyribonucleoside triphosphate:oxydized-thioredoxin (rxn06648), EC 1.17.4.2
   Ribonucleoside triphosphate + trdrd -> H2O + 2'-Deoxyribonucleoside triphosphate + trdox  (cytosol)

181. 2-Lysophosphatidylcholine acylhydrolase (rxn05962), EC 3.1.1.5
   2 H2O + Lecithin -> 2 Carboxylic acid + 2 H+ + Glycerophosphocholine  (cytosol)

182. (S)-2-Hydroxy-acid:oxygen 2-oxidoreductase (rxn05979), EC 1.1.3.15
   O2 + (S)-2-Hydroxyacid -> H2O2 + 2-Oxo acid  (cytosol)

183. rxn05778, EC 1.4.1.1, 1.4.1.2, 1.4.1.3, 1.4.1.4, 1.4.1.5, 1.4.1.7, 1.4.1.8, 1.4.1.9, 1.4.1.10, 1.4.1.12, 1.4.1.15, 1.4.1.19, 1.4.1.20
   NADH + NH3 + 2-Oxo acid -> H2O + NAD + alpha-Amino acid  (cytosol)

184. rxn05779, EC 1.4.1.1, 1.4.1.2, 1.4.1.3, 1.4.1.4, 1.4.1.5, 1.4.1.7, 1.4.1.8, 1.4.1.9, 1.4.1.10, 1.4.1.12, 1.4.1.15, 1.4.1.19, 1.4.1.20
   NADPH + NH3 + 2-Oxo acid -> H2O + NADP + alpha-Amino acid  (cytosol)

185. NADH:ubiquinone oxidoreductase (rxn06108), EC 1.6.5.3
   NADH + H+ + Q -> NAD + QH2  (cytosol)

186. Haloacetate halidohydrolase (rxn06154), EC 3.8.1.3
   H2O + Haloacetate <-> H+ + Glycolate + Halide  (cytosol)

187. 1-Haloalkane halidohydrolase (rxn06155), EC 3.8.1.5
   H2O + 1-Haloalkane <-> H+ + 1-Alcohol + Halide  (cytosol)

188. (S)-2-haloacid halidohydrolase (rxn06500), EC 3.8.1.2, 3.8.1.10
   H2O + (S)-2-Haloacid <-> 2 H+ + Halide + (R)-2-Hydroxyacid  (cytosol)

189. tRNA-uridine uracilmutase (rxn06298), EC 5.4.99.12
   tRNA uridine -> tRNA pseudouridine  (cytosol)

190. (3R)-3-Hydroxyacyl-CoA hydro-lyase (rxn06347), EC 4.2.1.17
   (R)-3-Hydroxyacyl-CoA <-> H2O + cis-2,3-Dehydroacyl-CoA  (cytosol)

191. tRNA-guanine:queuine tRNA-ribosyltransferase (rxn06485), EC 2.4.2.29
   Base Q + tRNA guanine -> H+ + Guanine + tRNA queuine  (cytosol)

192. Monoamide of a dicarboxylic acid amidohydrolase (rxn06489), EC 3.5.1.3
   H2O + Monoamide of a dicarboxylic acid -> NH3 + Dicarboxylate  (cytosol)

193. GDP-L-fucose:beta-D-galactosyl-R 2-fucosyltransferase (rxn06581), EC 2.4.1.69
   GDP-L-fucose + beta-D-Galactosyl-R <-> GDP + alpha-L-Fucosyl-1,2-beta-D-galactosyl-R  (cytosol)

194. S-(2-Hydroxyacyl)glutathione hydrolase (rxn06584), EC 3.1.2.6
   H2O + S-(2-Hydroxyacyl)glutathione -> GSH + 2-Hydroxy carboxylate  (cytosol)

195. Aminoacyl-tRNA aminoacylhydrolase (rxn06624), EC 3.1.1.29
   H2O + N-Substituted aminoacyl-tRNA -> H+ + tRNA + N-Substituted amino acid  (cytosol)

196. D-Galactosyl-N-acetyl-D-galactosaminyl-(N-acetylneuraminyl)-D- (rxn06751), EC 3.2.1.23
   H2O + GM1 -> Galactose + GM2  (cytosol)

197. Formyl-L-methionyl peptide amidohydrolase (rxn06947), EC 3.5.1.88
   H2O + Formyl-L-methionyl peptide <-> Formate + H+ + Methionyl peptide  (cytosol)

198. rubredoxin:superoxide oxidoreductase (rxn06958), EC 1.15.1.2
   2 H+ + O2- + Reduced rubredoxin <-> H2O2 + Oxidized rubredoxin  (cytosol)

199. rxn07056, EC 3.5.1.1, 3.5.1.2, 3.5.1.3, 3.5.1.4, 3.5.1.5, 3.5.1.6, 3.5.1.12, 3.5.1.19, 3.5.1.20, 3.5.1.29, 3.5.1.30, 3.5.1.35, 3.5.1.38, 3.5.1.42, 3.5.1.43, 3.5.1.44
   H2O + Amide -> NH3 + Carboxylic acid  (cytosol)

200. 3-oxoacyl-[acyl-carrier-protein] reductase (n-C12:1) (rxn07987), EC 1.1.1.100
   NADPH + H+ + 3-oxo-cis-dodec-5-enoyl-[acyl-carrier protein] -> NADP + (R)-3-hydroxy-cis-dodec-5-enoyl-[acyl-carrier protein]  (cytosol)

201. 3-oxoacyl-[acyl-carrier-protein] reductase (n-C14:1) (rxn07989), EC 1.1.1.100
   NADPH + H+ + 3-oxo-cis-myristol-7-eoyl-[acyl-carrier protein] -> NADP + (R)-3-hydroxy-cis-myristol-7-eoyl-[acyl-carrier protein]  (cytosol)

202. 3-oxoacyl-[acyl-carrier-protein] reductase (n-C16:1) (rxn07991), EC 1.1.1.100
   NADPH + H+ + 3-oxo-cis-palm-9-eoyl-[acyl-carrier protein] -> NADP + (R)-3-hydroxy-cis-palm-9-eoyl-[acyl-carrier protein]  (cytosol)

203. 3-oxoacyl-[acyl-carrier-protein] reductase (n-C18:0) (rxn07992), EC 1.1.1.100
   NADPH + H+ + 3-Oxooctadecanoyl-[acyl-carrier protein] -> NADP + R-3-Hydroxyoctadecanoyl-acyl-carrierprotein-  (cytosol)

204. 3-oxoacyl-[acyl-carrier-protein] reductase (n-C18:1) (rxn07993), EC 1.1.1.100
   NADPH + H+ + 3-oxo-cis-vacc-11-enoyl-[acyl-carrier protein] -> NADP + (R)-3-hydroxy-cis-vacc-11-enoyl-[acyl-carrier protein]  (cytosol)

205. 3-oxoacyl-[acyl-carrier-protein] reductase (n-C4:0) (rxn07994), EC 1.1.1.100
   NADPH + H+ + Acetoacetyl-ACP -> NADP + (R)-3-Hydroxyacyl-[acyl-carrier protein]  (cytosol)

206. Biotin synthase (rxn08180), EC 2.8.1.6
   S-Adenosyl-L-methionine + S + Dethiobiotin -> L-Methionine + H+ + BIOT + 5'-Deoxyadenosine  (cytosol)

207. diacylglycerol kinase (n-C12:0) (rxn08294), EC 2.7.1.107
   ATP + 1,2-Diacyl-sn-glycerol didodecanoyl -> ADP + 1,2-didodecanoyl-sn-glycerol 3-phosphate  (cytosol)

208. diacylglycerol kinase (n-C14:0) (rxn08295), EC 2.7.1.107
   ATP + 1,2-Diacyl-sn-glycerol ditetradecanoyl -> ADP + 1,2-ditetradecanoyl-sn-glycerol 3-phosphate  (cytosol)

209. diacylglycerol kinase (n-C14:1) (rxn08296), EC 2.7.1.107
   ATP + 1,2-Diacyl-sn-glycerol ditetradec-7-enoyl -> ADP + 1,2-ditetradec-7-enoyl-sn-glycerol 3-phosphate  (cytosol)

210. diacylglycerol kinase (n-C16:0) (rxn08297), EC 2.7.1.107
   ATP + 1,2-Diacyl-sn-glycerol dihexadecanoyl -> ADP + 1,2-dihexadecanoyl-sn-glycerol 3-phosphate  (cytosol)

211. diacylglycerol kinase (n-C16:1) (rxn08298), EC 2.7.1.107
   ATP + 1,2-Diacyl-sn-glycerol dihexadec-9-enoyl -> ADP + 1,2-dihexadec-9-enoyl-sn-glycerol 3-phosphate  (cytosol)

212. diacylglycerol kinase (n-C18:0) (rxn08299), EC 2.7.1.107
   ATP + 1,2-Diacyl-sn-glycerol dioctadecanoyl -> ADP + 1,2-dioctadecanoyl-sn-glycerol 3-phosphate  (cytosol)

213. diacylglycerol kinase (n-C18:1) (rxn08300), EC 2.7.1.107
   ATP + 1,2-Diacyl-sn-glycerol dioctadec-11-enoyl -> ADP + 1,2-dioctadec-11-enoyl-sn-glycerol 3-phosphate  (cytosol)

214. 3-hydroxyacyl-CoA dehydratase (3-hydroxyoctadecanoyl-CoA) (rxn08413), EC 4.2.1.17
   H2O + (2E)-Octadecenoyl-CoA -> (S)-3-Hydroxyoctadecanoyl-CoA  (cytosol)

215. 3-hydroxyacyl-CoA dehydrogenase (3-oxooctadecanoyl-CoA) (rxn08700), EC 1.1.1.35
   NAD + (S)-3-Hydroxyoctadecanoyl-CoA <-> NADH + H+ + 3-Oxostearoyl-CoA  (cytosol)

216. fatty-acid-CoA ligase (decanoate transport via vectoral Co-A coupling) (rxn08448), EC 6.2.1.3
   ATP + CoA + H+ + Decanoate -> PPi + AMP + Decanoyl-CoA  (cytosol)

217. fatty-acid-CoA ligase (hexanoate transport via vectoral Co-A coupling) (rxn08456), EC 6.2.1.3
   ATP + CoA + H+ + Hexanoate -> PPi + AMP + Hexanoyl-CoA  (cytosol)

218. fatty-acid-CoA ligase (octanoate transport via vectoral Co-A coupling) (rxn08457), EC 6.2.1.3
   ATP + CoA + H+ + octanoate -> PPi + AMP + Octanoyl-CoA  (cytosol)

219. Glycerophosphodiester phosphodiesterase (Glycerophosphoserine) (rxn08668), EC 3.1.4.46
   H2O + Glycerophosphoserine -> L-Serine + Glycerol-3-phosphate  (cytosol)

220. Lysophospholipase L1 (2-acylglycerophosphoethanolamine, n-C12:0) (periplasm) (rxn08803), EC 3.1.1.5
   H2O + 1-Acyl-sn-glycero-3-phosphoethanolamine dodecanoyl -> H+ + Glycerophosphoethanolamine + ddca  (cytosol)

221. Lysophospholipase L1 (2-acylglycerophosphoethanolamine, n-C14:0) (periplasm) (rxn08804), EC 3.1.1.5
   H2O + 1-Acyl-sn-glycero-3-phosphoethanolamine tetradecanoyl -> H+ + Glycerophosphoethanolamine + Myristic acid  (cytosol)

222. Lysophospholipase L1 (2-acylglycerophosphoethanolamine, n-C14:1) (periplasm) (rxn08805), EC 3.1.1.5
   H2O + 1-Acyl-sn-glycero-3-phosphoethanolamine tetradec-7-enoyl -> H+ + Glycerophosphoethanolamine + tetradecenoate  (cytosol)

223. Lysophospholipase L1 (2-acylglycerophosphoethanolamine, n-C16:0) (periplasm) (rxn08806), EC 3.1.1.5
   H2O + 1-Acyl-sn-glycero-3-phosphoethanolamine hexadecanoyl -> H+ + Palmitate + Glycerophosphoethanolamine  (cytosol)

224. Lysophospholipase L1 (2-acylglycerophosphoethanolamine, n-C16:1) (periplasm) (rxn08807), EC 3.1.1.5
   H2O + 1-Acyl-sn-glycero-3-phosphoethanolamine hexadec-9-enoyl -> H+ + Glycerophosphoethanolamine + hexadecenoate  (cytosol)

225. Lysophospholipase L1 (2-acylglycerophosphoethanolamine, n-C18:0) (periplasm) (rxn08808), EC 3.1.1.5
   H2O + H+ + L-2-Lysophosphatidylethanolamine -> Glycerophosphoethanolamine + ocdca  (cytosol)

226. Lysophospholipase L1 (2-acylglycerophosphoethanolamine, n-C18:1) (periplasm) (rxn08809), EC 3.1.1.5
   H2O + L-2-Lysophosphatidylethanolamine -> H+ + Glycerophosphoethanolamine + octadecenoate  (cytosol)

227. Lysophospholipase L1 (2-acylglycerophosphoglycerol, n-C12:0) (periplasm) (rxn08810), EC 3.1.1.5
   H2O + 1-Acyl-sn-glycero-3-phosphoglycerol dodecanoyl -> H+ + ddca + Glycerophosphoglycerol  (cytosol)

228. Glycerophosphodiester phosphodiesterase (Glycerophosphoglycerol) (rxn08669), EC 3.1.4.46
   H2O + Glycerophosphoglycerol -> Glycerol-3-phosphate + Glycerol  (cytosol)

229. Lysophospholipase L1 (2-acylglycerophosphoglycerol, n-C14:0) (periplasm) (rxn08811), EC 3.1.1.5
   H2O + 1-Acyl-sn-glycero-3-phosphoglycerol tetradecanoyl -> H+ + Glycerophosphoglycerol + Myristic acid  (cytosol)

230. Lysophospholipase L1 (2-acylglycerophosphoglycerol, n-C14:1) (periplasm) (rxn08812), EC 3.1.1.5
   H2O + 1-Acyl-sn-glycero-3-phosphoglycerol tetradec-7-enoyl -> H+ + Glycerophosphoglycerol + tetradecenoate  (cytosol)

231. Lysophospholipase L1 (2-acylglycerophosphoglycerol, n-C16:0) (periplasm) (rxn08813), EC 3.1.1.5
   H2O + 1-Acyl-sn-glycero-3-phosphoglycerol hexadecanoyl -> H+ + Palmitate + Glycerophosphoglycerol  (cytosol)

232. Lysophospholipase L1 (2-acylglycerophosphoglycerol, n-C16:1) (periplasm) (rxn08814), EC 3.1.1.5
   H2O + 1-Acyl-sn-glycero-3-phosphoglycerol hexadec-9-enoyl -> H+ + Glycerophosphoglycerol + hexadecenoate  (cytosol)

233. Lysophospholipase L1 (2-acylglycerophosphoglycerol, n-C18:0) (periplasm) (rxn08815), EC 3.1.1.5
   H2O + 1-Acyl-sn-glycero-3-phosphoglycerol octadecanoyl -> H+ + ocdca + Glycerophosphoglycerol  (cytosol)

234. Lysophospholipase L1 (2-acylglycerophosphoglycerol, n-C18:1) (periplasm) (rxn08816), EC 3.1.1.5
   H2O + 1-Acyl-sn-glycero-3-phosphoglycerol octadec-11-enoyl -> H+ + Glycerophosphoglycerol + octadecenoate  (cytosol)

235. Lysophospholipase L2 (2-acylglycerophosphotidate, n-C12:0) (rxn08817), EC 3.1.1.5
   H2O + 2-dodecanoyl-sn-glycerol 3-phosphate -> H+ + Glycerol-3-phosphate + ddca  (cytosol)

236. Lysophospholipase L2 (2-acylglycerophosphotidate, n-C14:0) (rxn08818), EC 3.1.1.5
   H2O + 2-tetradecanoyl-sn-glycerol 3-phosphate -> H+ + Glycerol-3-phosphate + Myristic acid  (cytosol)

237. Lysophospholipase L2 (2-acylglycerophosphotidate, n-C14:1) (rxn08819), EC 3.1.1.5
   H2O + 2-tetradec-7-enoyl-sn-glycerol 3-phosphate -> H+ + Glycerol-3-phosphate + tetradecenoate  (cytosol)

238. Lysophospholipase L2 (2-acylglycerophosphotidate, n-C16:0) (rxn08820), EC 3.1.1.5
   H2O + 2-hexadecanoyl-sn-glycerol 3-phosphate -> H+ + Glycerol-3-phosphate + Palmitate  (cytosol)

239. Lysophospholipase L2 (2-acylglycerophosphotidate, n-C16:1) (rxn08821), EC 3.1.1.5
   H2O + 2-hexadec-9-enoyl-sn-glycerol 3-phosphate -> H+ + Glycerol-3-phosphate + hexadecenoate  (cytosol)

240. Lysophospholipase L2 (2-acylglycerophosphotidate, n-C18:0) (rxn08822), EC 3.1.1.5
   H2O + 2-octadecanoyl-sn-glycerol 3-phosphate -> H+ + Glycerol-3-phosphate + ocdca  (cytosol)

241. Lysophospholipase L2 (2-acylglycerophosphotidate, n-C18:1) (rxn08823), EC 3.1.1.5
   H2O + 2-octadec-11-enoyl-sn-glycerol 3-phosphate -> H+ + Glycerol-3-phosphate + octadecenoate  (cytosol)

242. Lysophospholipase L2 (2-acylglycerophosphoethanolamine, n-C12:0) (rxn08838), EC 3.1.1.5
   H2O + 2-Acyl-sn-glycero-3-phosphoethanolamine dodecanoyl -> H+ + Glycerophosphoethanolamine + ddca  (cytosol)

243. Lysophospholipase L2 (2-acylglycerophosphoethanolamine, n-C14:0) (rxn08839), EC 3.1.1.5
   H2O + 2-Acyl-sn-glycero-3-phosphoethanolamine tetradecanoyl -> H+ + Glycerophosphoethanolamine + Myristic acid  (cytosol)

244. Lysophospholipase L2 (2-acylglycerophosphoethanolamine, n-C14:1) (rxn08840), EC 3.1.1.5
   H2O + 2-Acyl-sn-glycero-3-phosphoethanolamine tetradec-7-enoyl -> H+ + Glycerophosphoethanolamine + tetradecenoate  (cytosol)

245. Lysophospholipase L2 (2-acylglycerophosphoethanolamine, n-C16:0) (rxn08841), EC 3.1.1.5
   H2O + 2-Acyl-sn-glycero-3-phosphoethanolamine (n-C16:0) -> H+ + Palmitate + Glycerophosphoethanolamine  (cytosol)

246. Lysophospholipase L2 (2-acylglycerophosphoethanolamine, n-C16:1) (rxn08842), EC 3.1.1.5
   H2O + 2-Acyl-sn-glycero-3-phosphoethanolamine hexadec-9-enoyl -> H+ + Glycerophosphoethanolamine + hexadecenoate  (cytosol)

247. Lysophospholipase L2 (2-acylglycerophosphoethanolamine, n-C18:0) (rxn08843), EC 3.1.1.5
   H2O + 2-Acyl-sn-glycero-3-phosphoethanolamine (n-C18:0) -> H+ + Glycerophosphoethanolamine + ocdca  (cytosol)

248. Lysophospholipase L2 (2-acylglycerophosphoethanolamine, n-C18:1) (rxn08844), EC 3.1.1.5
   H2O + 2-Acyl-sn-glycero-3-phosphoethanolamine octadec-11-enoyl -> H+ + Glycerophosphoethanolamine + octadecenoate  (cytosol)

249. Lysophospholipase L2 (2-acylglycerophosphoglycerol, n-C12:0) (rxn08845), EC 3.1.1.5
   H2O + 2-Acyl-sn-glycero-3-phosphoglycerol dodecanoyl -> H+ + ddca + Glycerophosphoglycerol  (cytosol)

250. Lysophospholipase L2 (2-acylglycerophosphoglycerol, n-C14:0) (rxn08846), EC 3.1.1.5
   H2O + 2-Acyl-sn-glycero-3-phosphoglycerol tetradecanoyl -> H+ + Glycerophosphoglycerol + Myristic acid  (cytosol)

251. Lysophospholipase L2 (2-acylglycerophosphoglycerol, n-C14:1) (rxn08847), EC 3.1.1.5
   H2O + 2-Acyl-sn-glycero-3-phosphoglycerol tetradec-7-enoyl -> H+ + Glycerophosphoglycerol + tetradecenoate  (cytosol)

252. Lysophospholipase L2 (2-acylglycerophosphoglycerol, n-C16:0) (rxn08848), EC 3.1.1.5
   H2O + 2-Acyl-sn-glycero-3-phosphoglycerol hexadecanoyl -> H+ + Palmitate + Glycerophosphoglycerol  (cytosol)

253. Lysophospholipase L2 (2-acylglycerophosphoglycerol, n-C16:1) (rxn08849), EC 3.1.1.5
   H2O + 2-Acyl-sn-glycero-3-phosphoglycerol hexadec-9-enoyl -> H+ + Glycerophosphoglycerol + hexadecenoate  (cytosol)

254. Lysophospholipase L2 (2-acylglycerophosphoglycerol, n-C18:0) (rxn08850), EC 3.1.1.5
   H2O + 2-Acyl-sn-glycero-3-phosphoglycerol octadecanoyl -> H+ + ocdca + Glycerophosphoglycerol  (cytosol)

255. Lysophospholipase L2 (2-acylglycerophosphoglycerol, n-C18:1) (rxn08851), EC 3.1.1.5
   H2O + 2-Acyl-sn-glycero-3-phosphoglycerol octadec-11-enoyl -> H+ + Glycerophosphoglycerol + octadecenoate  (cytosol)

256. murein L,D-carboxypeptidase (murein5px4p) (periplasm) (rxn08926), EC 3.4.17.13
   H2O + two disacharide linked murein units, pentapeptide crosslinked tetrapeptide (A2pm->D-ala) (middle of chain) <-> Ala-Ala + two disacharide linked murein units, tripeptide crosslinked tetrapeptide (A2pm->D-ala) (middle of chain)  (cytosol)

257. murein L,D-carboxypeptidase (murein5p5p) (periplasm) (rxn08928), EC 3.4.17.13
   H2O + two linked disacharide pentapeptide murein units (uncrosslinked, middle of chain) <-> Ala-Ala + two linked disacharide pentapeptide and tripeptide murein units (uncrosslinked, middle of chain)  (cytosol)

258. 5'-nucleotidase (dIMP) (rxn09010), EC 3.1.3.5
   H2O + dIMP -> Phosphate + H+ + Deoxyinosine  (cytosol)

259. Nucleoside triphosphate tripolyhydrolase (rxn09016), EC 3.1.5.1
   H2O + GTP -> H+ + Guanosine + Triphosphate  (cytosol)

260. polyphosphate kinase (rxn09176), EC 2.7.4.1
   ATP + Phosphate + H+ <-> ADP + PPi  (cytosol)

261. Sulfate adenyltransferase (rxn09240), EC 2.7.7.4
   H2O + ATP + GTP + Sulfate -> Phosphate + PPi + GDP + APS  (cytosol)

262. UDP-N-acetyl-D-glucosamine pyrophosphohydrolase (periplasm) (rxn09341), EC 3.6.1.45
   H2O + UDP-N-acetylglucosamine -> UMP + N-Acetyl-D-glucosamine1-phosphate  (cytosol)

263. UDPgalactose pyrophosphohydrolase (rxn09348), EC 3.6.1.45
   H2O + UDP-galactose -> UMP + D-Galactose 1-phosphate  (cytosol)

264. UDP-D-glucuronate pyrophosphohydrolase (periplasm) (rxn09355), EC 3.6.1.45
   H2O + UDPglucuronate -> UMP + D-Glucuronate 1-phosphate  (cytosol)

265. 1,4-alpha-glucan branching enzyme (rxn09399), EC 2.4.1.18
   Amylose <-> Glycogen  (cytosol)

266. cpd00155 phosphorylase (rxn05740), EC 2.4.1.1
   Phosphate + H+ + Glycogen <-> Glucose-1-phosphate + glycogen(n-1)  (cytosol)

267. glycogen phosphorylase (rxn10363), EC 2.4.1.1
   Phosphate + H+ + branching glycogen <-> Glucose-1-phosphate + glycogen(n-1)branch  (cytosol)

268. glycogen synthase (ADPGlc) (rxn08615), EC 2.4.1.21
   ADPglucose + glycogen(n-1) <-> ADP + Glycogen  (cytosol)

269. 1,4-alpha-glucan branching enzyme (glycogen -> bglycogen) (rxn08605), EC 2.4.1.18
   Glycogen <-> branching glycogen  (cytosol)

270. glycogen synthase (UDPGlc) (rxn09398), EC 2.4.1.11
   UDP-glucose + glycogen(n-1) <-> UDP + Glycogen  (cytosol)

271. glutamate-5-semialdehyde dehydrogenase (rxn09412), EC 1.2.1.41
   NADH + L-Glutamyl 5-phosphate <-> NAD + Phosphate + L-Glutamate5-semialdehyde  (cytosol)

272. fatty-acid--CoA ligase (n-C26:0), peroxisomal (rxn09445), EC 6.2.1.3
   ATP + CoA + H+ + hexacosanoate -> PPi + AMP + Hexacosanoyl-CoA  (cytosol)

273. fatty-acid--CoA ligase (n-C24:0), peroxisomal (rxn09446), EC 6.2.1.3
   ATP + CoA + H+ + tetracosanoate -> PPi + AMP + Lignoceroyl-CoA  (cytosol)

274. fatty-acid--CoA ligase (octadecynoate) (rxn09447), EC 6.2.1.3
   ATP + CoA + H+ + octadecynoate -> PPi + AMP + Octadecynoyl-CoA  (cytosol)

275. 3-hydroxyacyl-CoA dehydrogenase (3-oxohexacosyl-CoA), peroxisomal (rxn09461), EC 1.1.1.35
   NADH + H+ + 3-Oxohexacosyl-CoA -> NAD + (S)-3-Hydroxyhexacosyl-CoA  (cytosol)

276. 3-hydroxyacyl-CoA dehydratase (3-hydroxyhexacosyl-CoA), peroxisomal (rxn09473), EC 4.2.1.17
   H2O + trans-Hexacos-2-enoyl-CoA <-> (S)-3-Hydroxyhexacosyl-CoA  (cytosol)

277. biotin synthase (rxn09531), EC 2.8.1.6
   S + Dethiobiotin -> 2 H+ + BIOT  (cytosol)

278. 4-amino-5-hydroxymethyl-2-methylpyrimidine synthetase (rxn09633)
   AIR -> Phosphate + Glycolaldehyde + Toxopyrimidine  (cytosol)

279. dihydroxy-acid dehydratase (2,3-dihydroxy-3-methylpentanoate) (rxn09889), EC 4.2.1.9
   2,3-Dihydroxy-3-methylvalerate -> H2O + (R)-2-Oxo-3-methylpentanoate  (cytosol)

280. xylan 1,4-beta-xylosidase (rxn09995), EC 3.2.1.37
   H2O + 1,4-beta-D-Xylan <-> Xylose  (cytosol)

281. fatty-acid--CoA ligase (Iso-C16:1) (rxn10019), EC 6.2.1.3
   ATP + CoA + Fatty acid (Iso-C16:1) -> PPi + AMP + Iso-C16:1 CoA  (cytosol)

282. fatty-acid--CoA ligase (anteiso-C17:1) (rxn10020), EC 6.2.1.3
   ATP + CoA + Fatty acid (Anteiso-C17:1) -> PPi + AMP + Anteiso-C17:1 CoA  (cytosol)

283. fatty-acid--CoA ligase (Iso-C17:1) (rxn10021), EC 6.2.1.3
   ATP + CoA + Fatty acid (Iso-C17:1) -> PPi + AMP + Iso-C17:1 CoA  (cytosol)

284. NAD kinase (GTP) (rxn10056), EC 2.7.1.23
   NAD + GTP -> NADP + GDP  (cytosol)

285. NAD kinase (dGTP) (rxn10058), EC 2.7.1.23
   NAD + dGTP -> NADP + dGDP  (cytosol)

286. NAD kinase (dTTP) (rxn10060), EC 2.7.1.23
   NAD + TTP -> NADP + dTDP  (cytosol)

287. cob(I)alamin adenosyltransferase (rxn10091), EC 2.5.1.17
   H2O + ATP + Cbl <-> Phosphate + PPi + Calomide  (cytosol)

288. CDP-glycerol:poly(glycerophosphate) glycerophosphotransferase (rxn10192), EC 2.7.8.12
   45 CDPglycerol + N-Acetyl-beta-D-mannosaminyl-1,4-N-acetyl-D- glucosaminyldiphosphoundecaprenol -> 45 CMP + Prenol-45n teichoic acid  (cytosol)

289. Teichoic acid (unsubstituted) export (rxn10194), EC 3.6.3.40
   Prenol-45n teichoic acid + Peptidoglycan polymer (n-1 subunits) -> Undecaprenylphosphate + glycerol teichoic acid (n=45), linked, unsubstituted  (cytosol)

290. isoheptadecanoyl-Diacylglycerol kinase (rxn10253), EC 2.7.1.107
   ATP + 1,2-Diisoheptadecanoyl-sn-glycerol -> ADP + 1,2-diisoheptadecanoyl-sn-glycerol 3-phosphate  (cytosol)

291. anteisoheptadecanoyl-Diacylglycerol kinase (rxn10254), EC 2.7.1.107
   ATP + 1,2-Dianteisoheptadecanoyl-sn-glycerol -> ADP + 1,2-dianteisoheptadecanoyl-sn-glycerol 3-phosphate  (cytosol)

292. isotetradecanoyl-Diacylglycerol kinase (rxn10255), EC 2.7.1.107
   ATP + 1,2-Diisotetradecanoyl-sn-glycerol -> ADP + 1,2-diisotetradecanoyl-sn-glycerol 3-phosphate  (cytosol)

293. isopentadecanoyl-Diacylglycerol kinase (rxn10256), EC 2.7.1.107
   ATP + 1,2-Diisopentadecanoyl-sn-glycerol -> ADP + 1,2-diisopentadecanoyl-sn-glycerol 3-phosphate  (cytosol)

294. anteisopentadecanoyl-Diacylglycerol kinase (rxn10257), EC 2.7.1.107
   ATP + 1,2-Dianteisopentadecanoyl-sn-glycerol -> ADP + 1,2-dianteisopentadecanoyl-sn-glycerol 3-phosphate  (cytosol)

295. isohexadecanoyl-Diacylglycerol kinase (rxn10258), EC 2.7.1.107
   ATP + 1,2-Diisohexadecanoyl-sn-glycerol -> ADP + 1,2-diisohexadecanoyl-sn-glycerol 3-phosphate  (cytosol)

296. palmitoyl-lipoteichoic acid synthesis (n=24), linked, unsubstituted (rxn10289), EC 2.7.8.12
   24 CDPglycerol + Diglucosyl-1,2 dipalmitoylglycerol -> 24 CMP + Palmitoyllipoteichoic acid (n=24), linked, unsubstituted  (cytosol)

297. myristoyl-lipoteichoic acid synthesis (n=24), linked, unsubstituted (rxn10290), EC 2.7.8.12
   24 CDPglycerol + Diglucosyl-1,2 dimyristoylglycerol -> 24 CMP + Myristoyllipoteichoic acid (n=24), linked, unsubstituted  (cytosol)

298. stearoyl-lipoteichoic acid synthesis (n=24), linked, unsubstituted (rxn10291), EC 2.7.8.12
   24 CDPglycerol + Diglucosyl-1,2 distearoylglycerol -> 24 CMP + Stearoyllipoteichoic acid (n=24), linked, unsubstituted  (cytosol)

299. isoheptadecanoyl-lipoteichoic acid synthesis (n=24), linked, unsubstituted (rxn10292), EC 2.7.8.12
   24 CDPglycerol + Diglucosyl-1,2 diisoheptadecanoylglycerol -> 24 CMP + Isoheptadecanoyllipoteichoic acid (n=24), linked, unsubstituted  (cytosol)

300. anteisoheptadecanoyl-lipoteichoic acid synthesis (n=24), linked, unsubstituted (rxn10293), EC 2.7.8.12
   24 CDPglycerol + Diglucosyl-1,2 dianteisoheptadecanoylglycerol -> 24 CMP + Anteisoheptadecanoyllipoteichoic acid (n=24), linked, unsubstituted  (cytosol)

301. isotetradecanoyl-lipoteichoic acid synthesis (n=24), linked, unsubstituted (rxn10294), EC 2.7.8.12
   24 CDPglycerol + Diglucosyl-1,2 diisotetradecanoylglycerol -> 24 CMP + Isotetradecanoyllipoteichoic acid (n=24), linked, unsubstituted  (cytosol)

302. isopentadecanoyl-lipoteichoic acid synthesis (n=24), linked, unsubstituted (rxn10295), EC 2.7.8.12
   24 CDPglycerol + Diglucosyl-1,2 diisopentadecanoylglycerol -> 24 CMP + Isopentadecanoyllipoteichoic acid (n=24), linked, unsubstituted  (cytosol)

303. anteisopentadecanoyl-lipoteichoic acid synthesis (n=24), linked, unsubstituted (rxn10296), EC 2.7.8.12
   24 CDPglycerol + Diglucosyl-1,2 dianteisopentadecanoylglycerol -> 24 CMP + Anteisopentadecanoyllipoteichoic acid (n=24), linked, unsubstituted  (cytosol)

304. isohexadecanoyl-lipoteichoic acid synthesis (n=24), linked, unsubstituted (rxn10297), EC 2.7.8.12
   24 CDPglycerol + Diglucosyl-1,2 diisohexadecanoylglycerol -> 24 CMP + Isohexadecanoyllipoteichoic acid (n=24), linked, unsubstituted  (cytosol)

305. fatty-acid--CoA ligase (Iso-C14:0) (rxn10404), EC 6.2.1.3
   ATP + CoA + H+ + fa1 -> PPi + AMP + Iso-C14:0 CoA  (cytosol)

306. fatty-acid--CoA ligase (anteiso-C15:0) (rxn10405), EC 6.2.1.3
   ATP + CoA + H+ + fa4 -> PPi + AMP + Anteiso-C15:0 CoA  (cytosol)

307. fatty-acid--CoA ligase (Iso-C15:0) (rxn10406), EC 6.2.1.3
   ATP + CoA + H+ + fa3 -> PPi + AMP + Iso-C15:0 CoA  (cytosol)

308. fatty-acid--CoA ligase (Iso-C16:0) (rxn10407), EC 6.2.1.3
   ATP + CoA + H+ + fa6 -> PPi + AMP + Iso-C16:0 CoA  (cytosol)

309. fatty-acid--CoA ligase (anteiso-C17:0) (rxn10408), EC 6.2.1.3
   ATP + CoA + H+ + fa12 -> PPi + AMP + Anteiso-C17:0 CoA  (cytosol)

310. fatty-acid--CoA ligase (Iso-C17:0) (rxn10409), EC 6.2.1.3
   ATP + CoA + H+ + fa11 -> PPi + AMP + Iso-C17:0 CoA  (cytosol)

311. S-Adenosyl-L-methionine:tRNA (guanine-N1-)-methyltransferase (rxn11548), EC 2.1.1.31
   S-Adenosyl-L-methionine + tRNA guanine -> S-Adenosyl-homocysteine + H+ + tRNA containing N1-methylguanine  (cytosol)

312. S-Adenosyl-L-methionine:tRNA (guanine-N7-)-methyltransferase (rxn11550), EC 2.1.1.33
   S-Adenosyl-L-methionine + tRNA guanine -> S-Adenosyl-homocysteine + tRNA containing N7-methylguanine  (cytosol)

313. rxn11599, EC 3.5.2.6
   H2O + Penicillin G -> H+ + Benzylpenicilloic acid  (cytosol)

314. rxn11732, EC 1.1.1.95
   NADH + 2-Oxoglutarate + H+ -> NAD + 2-Hydroxyglutarate  (cytosol)

315. ferrochelatase (rxn12218)
   Fe2+ + Protoporphyrin <-> Heme + 2 H+  (cytosol)

316. adenine phosphoribosyltransferase (rxn12778), EC 2.4.2.7
   PPi + AICAR <-> PRPP + C04051  (cytosol)

317. 3-Hydroxybutyryl-CoA-hydratase (rxn13420)
   H2O + Crotonyl-CoA <-> 3-Hydroxybutyryl-CoA  (cytosol)

318. 3-Hydroxybutyryl-CoA-reductase (rxn13421)
   NAD + 3-Hydroxybutyryl-CoA <-> NADH + H+ + Acetoacetyl-CoA  (cytosol)

319. proline oxidase (rxn13741), EC 1.5.1.2
   L-Proline + Ubiquinone-8 -> H+ + 1-Pyrroline-5-carboxylate + Ubiquinol-8  (cytosol)

320. Spermidine dehydrogenase (rxn13906)
   4-Aminobutanal + 1,3-Propanediamine + FADH2 -> H2O + FAD + Spermidine  (cytosol)

321. Peptidoglycan subunit synthesis (rxn13936)
   2 Undecaprenyl-diphospho-N-acetylmuramoyl--N-acetylglucosamine-L-ala-D-glu-meso-2-6-diaminopimeloyl-D-ala-D-ala -> 2 H+ + 2 Bactoprenyl diphosphate + two linked disacharide pentapeptide murein units (uncrosslinked, middle of chain)  (cytosol)

322. [enzyme]-S-sulfanylcysteine:tRNA-uridine sulfurtransferase(ATP-hydrolysing) (rxn14132), EC 2.8.1.4
   ATP + tRNA uridine + C15812 <-> PPi + AMP + C15811 + tRNA containing s2U  (cytosol)

323. ATP:[protein]-L-tyrosine O-phosphotransferase (receptor-type) (rxn06181), EC 2.7.10.1, 2.7.10.2, 2.7.12.1, 2.7.12.2
   ATP + Protein tyrosine -> ADP + Protein tyrosine phosphate  (cytosol)

324. Protein-tyrosine-phosphate phosphohydrolase (rxn06182), EC 3.1.3.48
   H2O + Protein tyrosine phosphate -> Phosphate + H+ + Protein tyrosine  (cytosol)

325. S-Adenosyl-L-methionine:protein-L-glutamate O-methyltransferase (rxn06195), EC 2.1.1.80
   S-Adenosyl-L-methionine + Protein glutamate -> S-Adenosyl-homocysteine + Protein glutamate methyl ester  (cytosol)

326. Protein-L-glutamate-O4-methyl-ester acylhydrolase (rxn06196), EC 3.1.1.61
   H2O + Protein glutamate methyl ester <-> H+ + Methanol + Protein glutamate  (cytosol)